EMBL GEMs Leucobacter musarum subsp musarum CBX152: Oxidative Phosphorylation
Organism: Leucobacter musarum subsp musarum CBX152
14 reactions and 16 genes.
The model file names no subsystems; reactions are grouped by the subsystem or pathway that their identifiers have in BiGG, VMH, KEGG or MetaCyc, so a group may be only a fragment of its pathway.

- ATP [cytosol] + H2O [cytosol] + Calcium [extracellular space] -> ADP [cytosol] + Calcium [cytosol] + H+ [cytosol] + Phosphate [cytosol]. Calcium transport via ABC system (EC 3.6.3.8), no gene assigned.
- Ubiquinone-8 [cytosol] + D-Glucose [periplasm] + H2O [periplasm] -> Ubiquinol-8 [cytosol] + D-Gluconate [periplasm] + H+ [periplasm]. Glucose dehydrogenase (ubiquinone-8 as acceptor) (periplasm), encoded by WP_053351397.1.
- L-Lactate + Ubiquinone-8 -> Pyruvate + Ubiquinol-8 in the cytosol. L-Lactate dehydrogenase (ubiquinone) (EC 1.1.2.3), encoded by WP_053351618.1.
- H2O + Pyruvate + Ubiquinone-8 -> Acetate + CO2 + Ubiquinol-8 in the cytosol. Pyruvate oxidase, encoded by WP_053351797.1.
- L-Lactate + Menaquinone 8 -> Menaquinol 8 + Pyruvate in the cytosol. L-Lactate dehydrogenase (menaquinone) (EC 1.1.2.3), encoded by WP_053351618.1.
- H+ + Menaquinone 8 + NADH -> Menaquinol 8 + NAD+ in the cytosol. NADH dehydrogenase (menaquinone-8 & 0 protons), encoded by WP_053353506.1.
- H+ + NADH + Ubiquinone-8 -> NAD+ + Ubiquinol-8 in the cytosol. NADH dehydrogenase (ubiquinone-8 ), encoded by WP_053353506.1.
- 2-Demethylmenaquinone 8 + H+ + NADH -> 2-Demethylmenaquinol 8 + NAD+ in the cytosol. NADH dehydrogenase (demethylmenaquinone-8 & 0 protons), encoded by WP_053353506.1.
- H+ + NADPH + Ubiquinone-8 -> NADP+ + Ubiquinol-8 in the cytosol. NADPH Quinone Reductase (Ubiquinone-8), encoded by WP_053351587.1.
- H+ + NADPH + Ubiquinone -> NADP+ + Ubiquinol in the cytosol. QRr, encoded by WP_053351773.1.
- H+ + NADPH + Oxidized thioredoxin -> NADP+ + Reduced thioredoxin in the cytosol. Thioredoxin reductase (NADPH) (EC 1.8.1.9), encoded by WP_053351435.1 or WP_053352439.1 or WP_053353291.1.
- 2 H+ [cytosol] + 2 Ferricytochrome c [cytosol] + Ubiquinol [cytosol] -> 2 H+ [extracellular space] + 2 Ferrocytochrome c C42H53FeN8O6S2 [cytosol] + Ubiquinone [cytosol]. CYO1a, encoded by WP_053352999.1 and WP_053353000.1 and WP_053353001.1.
- 0.5 O2 + 2 Ferrocytochrome c C42H53FeN8O6S2 -> H2O + 2 Ferricytochrome c in the cytosol. CYO1b, encoded by WP_053352994.1 and WP_053352995.1 and WP_053353002.1 and WP_053353027.1.
- 2 H+ [cytosol] + Ubiquinol-8 [cytosol] + 2 Ferricytochrome c [cytosol] -> Ubiquinone-8 [cytosol] + 2 H+ [periplasm] + 2 Ferrocytochrome c C42H53FeN8O6S2 [cytosol]. CYO1 KT, no gene assigned.